Tetrahydrofolylpolyglutamate biosynthesis in Verticillium alfalfae VaMs.102

Class: Cofactor biosynthesis. Proteins placed by automatic annotation (unreviewed entries).

Member: tetrahydrofolate synthase (EC 6.3.2.17). Genes: VDBG_07247 (C9SQL2), VDBG_07248 (C9SQL3)
  (6S)-5,6,7,8-tetrahydrofolyl-(gamma-L-Glu)(n) + L-glutamate + ATP = (6S)-5,6,7,8-tetrahydrofolyl-(gamma-L-Glu)(n+1) + ADP + phosphate + H(+) [RHEA:10580]
Other members. Genes: VDBG_00628 (C9S6M9)
